# Protein biosynthesis > ribosome biogenesis > small ribosomal subunit (SSU) > SSU proteome > component RPS8

Organism: Malus domestica
Source: MapMan bin assignment (PLAZA 5.0)

Genes assigned to this bin (4):
MD03G1190000, MD04G1023100, MD11G1206500, MD14G1123900

Identifier: 17.1.3.1.9
Parent bin: Protein biosynthesis > ribosome biogenesis > small ribosomal subunit (SSU) > SSU proteome
